# Cell cycle organisation > mitosis and meiosis > metaphase to anaphase transition > Anaphase-Promoting Complex/Cyclosome (APC/C)-dependent ubiquitination > APC/C E3 ubiquitin protein ligase complex > arc lamp subcomplex > component APC6

Organism: Chlamydomonas reinhardtii
Source: MapMan bin assignment (PLAZA 5.0)

Genes assigned to this bin (1):
- CHLRE_13g562950v5 (uncharacterized protein)

Identifier: 13.3.3.1.1.2.2
Parent bin: Cell cycle organisation > mitosis and meiosis > metaphase to anaphase transition > Anaphase-Promoting Complex/Cyclosome (APC/C)-dependent ubiquitination > APC/C E3 ubiquitin protein ligase complex > arc lamp subcomplex
